Carotenoid biosynthesis in Chryseobacterium bernardetii
Subsystem of 1241978.5 (emmamglass/ProbioticsAndWomensHealth), a genome-scale metabolic model of Chryseobacterium bernardetii. It holds 5 reactions and 3 genes.
The model file names no subsystems; reactions are grouped by the subsystem or pathway that their identifiers have in BiGG, VMH, KEGG or MetaCyc, so a group may be only a fragment of its pathway.
Identifiers like taq:TO73_1252 are KEGG genes, often of other species, which seem to stand in for this genome's matching genes.

1. Lycopene Beta-Cyclase (rxn26505_c), EC 5.5.1.19
   Lycopene → gamma-Carotene  (cytosol)
   Genes: taq:TO73_1252

2. Prephytoene-Diphosphate Synthase (rxn27520_c), EC 2.5.1.32, 2.5.1.99
   2 Geranylgeranyl diphosphate → PPi + H+ + Prephytoene diphosphate  (cytosol)
   Genes: cben:EG339_20025

3. Prephytoene-Diphosphate Synthase (rxn28890_c), EC 2.5.1.32
   Prephytoene diphosphate ⇌ 15-cis-Phytoene + PPi + H+  (cytosol)
   Genes: cben:EG339_20025

4. PSase (rxn28382_c), EC 2.5.1.32
   Prephytoene diphosphate ⇌ Phytoene + PPi + H+  (cytosol)
   Genes: cben:EG339_20025

5. Zeaxanthin Glucosyltransferase (rxn37127_c), EC 2.4.1.276
   2 UDP-glucose + Zeaxanthin ⇌ Zeaxanthin diglucoside + 2 UDP  (cytosol)
   Genes: sesp:BN6_45900